Sucrose biosynthesis

Organism: Asparagus officinalis
Source: Plant Reactome R-AOF-1119465; GO: sucrose biosynthetic process (GO:0005986)

Inferred computationally, by protein orthology, from the curated rice pathway; names of forms and residue numbers follow that pathway's proteins.

Part of: Carbohydrate metabolism

Steps, following the curated links (steps without a link are placed after those that make their inputs):

Step 1: Phosphoglucomutase
Reaction: G6P => G1P
Takes place in: cytosol
Catalysed by: phosphoglucomutase, phosphoglucomutase activity (EC 5.4.2.2)
Where:
  G6P = alpha-D-glucose 6-phosphate(2-)
  G1P = alpha-D-glucose 1-phosphate(2-)
  phosphoglucomutase = any of LOC109844363, A4U43_C04F22250
Follows, from another pathway: UTP--glucose-1-phosphate uridylyltransferase (in Galactose degradation II)
Next: step 2
Leads on, in another pathway, to: UTP--glucose-1-phosphate uridylyltransferase (in Galactose degradation II); alpha-D-glucose 6-phosphate <=> fructose-6-phosphate [cytosol] (in Cytosolic glycolysis); ADP-glucose pyrophosphorylase (AGPase) (in Starch biosynthesis); Glucose-1-phosphate adenylyltransferase (amyloplast) (in Starch biosynthesis)

Step 2: UTP--glucose-1-phosphate uridylyltransferase
Reaction: G1P + UTP => PPi + UDP-Glc
Takes place in: cytosol
Where:
  UDP-Glc = UDP-alpha-D-glucose(2-)

Step 3: Sucrose-phosphate synthase
Reaction: UDP-Glc + Fru(6)P => UDP + sucrose-6-phosphate
Takes place in: cytosol
Catalysed by: sucrose-phosphate synthase, sucrose-phosphate synthase activity (EC 2.4.1.14)
Where:
  Fru(6)P = beta-D-fructofuranose 6-phosphate(2-)
  sucrose-6-phosphate = sucrose 6(F)-phosphate
  sucrose-phosphate synthase = any of A4U43_C05F32900, LOC109837222
Follows, from another pathway: UTP--glucose-1-phosphate uridylyltransferase (in Galactose degradation II)
Next: step 4

Step 4: Sucrose-phosphatase
Reaction: H2O + sucrose-6-phosphate => Pi + Suc
Takes place in: cytosol
Catalysed by: LOC109828864, sucrose-phosphate phosphatase activity (EC 3.1.3.24)
Where:
  Suc = sucrose

Step 5: Sucrose synthase
Reaction: Fru + UDP-Glc => Suc + UDP
Takes place in: cytosol
Catalysed by: sucrose synthase, sucrose synthase activity (EC 2.4.1.13)
Where:
  Fru = D-fructose
  sucrose synthase = any of Homologues of sucrose synthase (LOC_OS07G42490.1), LOC109849688
  Homologues of sucrose synthase (LOC_OS07G42490.1) = any of A4U43_C07F36670, LOC109833647
Follows, from another pathway: UDP-glucose 4-epimerase (in Galactose degradation II); UTP--glucose-1-phosphate uridylyltransferase (in Galactose degradation II)
Leads on, in another pathway, to: UTP--glucose-1-phosphate uridylyltransferase (in Galactose degradation II)

Genes (8): A4U43_C04F22250, A4U43_C05F32900, A4U43_C07F36670, LOC109828864, LOC109833647, LOC109837222, LOC109844363, LOC109849688